Photosynthesis > photophosphorylation > ATP synthase complex
Vaccinium macrocarpon, MapMan bin assignment (PLAZA 5.0)

Identifier: 1.1.9
Parent bin: Photosynthesis > photophosphorylation
Child terms with annotated genes: Photosynthesis > photophosphorylation > ATP synthase complex > membrane CF0 subcomplex (1); Photosynthesis > photophosphorylation > ATP synthase complex > peripheral CF1 subcomplex (3); Photosynthesis > photophosphorylation > ATP synthase complex > assembly (3)

Photosynthesis > photophosphorylation > ATP synthase complex > membrane CF0 subcomplex (1):
vmacro22403

Photosynthesis > photophosphorylation > ATP synthase complex > peripheral CF1 subcomplex (3):
- vmacro22404
- vmacro04777
- vmacro22412

Photosynthesis > photophosphorylation > ATP synthase complex > assembly (3):
vmacro17444, vmacro05678, vmacro12376
